IMP biosynthesis via de novo pathway in Malaciobacter halophilus

Class: Purine metabolism. Proteins placed by automatic annotation (unreviewed entries).

Sub-pathway: IMP from 5-formamido-1-(5-phospho-D-ribosyl)imidazole-4-carboxamide
Step 1 of 1: IMP cyclohydrolase (EC 3.5.4.10); phosphoribosylaminoimidazolecarboxamide formyltransferase (EC 2.1.2.3). Genes: purH (CP960_11400, A0A2N1J0H8)
  IMP + H2O = 5-formamido-1-(5-phospho-D-ribosyl)imidazole-4-carboxamide [RHEA:18445]
  (6R)-10-formyltetrahydrofolate + 5-amino-1-(5-phospho-beta-D-ribosyl)imidazole-4-carboxamide = 5-formamido-1-(5-phospho-D-ribosyl)imidazole-4-carboxamide + (6S)-5,6,7,8-tetrahydrofolate [RHEA:22192]

Sub-pathway: N(1)-(5-phospho-D-ribosyl)glycinamide from 5-phospho-alpha-D-ribose 1-diphosphate
Step 1 of 2: amidophosphoribosyltransferase (EC 2.4.2.14). Genes: purF (CP960_04975, A0A2N1J3U3)
  5-phospho-beta-D-ribosylamine + L-glutamate + diphosphate = 5-phospho-alpha-D-ribose 1-diphosphate + L-glutamine + H2O [RHEA:14905]
Step 2 of 2: phosphoribosylamine--glycine ligase (EC 6.3.4.13). Genes: purD (CP960_07675, A0A2N1J2U1)
  5-phospho-beta-D-ribosylamine + glycine + ATP = N(1)-(5-phospho-beta-D-ribosyl)glycinamide + ADP + phosphate + H(+) [RHEA:17453]

Sub-pathway: N(2)-formyl-N(1)-(5-phospho-D-ribosyl)glycinamide from N(1)-(5-phospho-D-ribosyl)glycinamide (10-formyl THF route)
Step 1 of 1: phosphoribosylglycinamide formyltransferase 1 (EC 2.1.2.2). Genes: purN (CP960_10985, A0A2N1J0Q6)
  N(1)-(5-phospho-beta-D-ribosyl)glycinamide + (6R)-10-formyltetrahydrofolate = N(2)-formyl-N(1)-(5-phospho-beta-D-ribosyl)glycinamide + (6S)-5,6,7,8-tetrahydrofolate + H(+) [RHEA:15053]

Sub-pathway: N(2)-formyl-N(1)-(5-phospho-D-ribosyl)glycinamide from N(1)-(5-phospho-D-ribosyl)glycinamide (formate route)
Step 1 of 1: phosphoribosylglycinamide formyltransferase 2 (EC 6.3.1.21). Genes: purT (CP960_06405, A0A2N1J3F8)
  N(1)-(5-phospho-beta-D-ribosyl)glycinamide + formate + ATP = N(2)-formyl-N(1)-(5-phospho-beta-D-ribosyl)glycinamide + ADP + phosphate + H(+) [RHEA:24829]

Sub-pathway: 5-amino-1-(5-phospho-D-ribosyl)imidazole from N(2)-formyl-N(1)-(5-phospho-D-ribosyl)glycinamide
Step 1 of 2: phosphoribosylformylglycinamidine synthase (EC 6.3.5.3). Genes: purS (CP960_13440, A0A2N1IZC1), purL (CP960_11395, A0A2N1J0G4)
  N(2)-formyl-N(1)-(5-phospho-beta-D-ribosyl)glycinamide + L-glutamine + ATP + H2O = 2-formamido-N(1)-(5-O-phospho-beta-D-ribosyl)acetamidine + L-glutamate + ADP + phosphate + H(+) [RHEA:17129]
Step 1 of 2: phosphoribosylformylglycinamidine synthase (EC 6.3.5.3); glutaminase (EC 3.5.1.2). Genes: purQ (CP960_13445, A0A2N1IZD1)
  N(2)-formyl-N(1)-(5-phospho-beta-D-ribosyl)glycinamide + L-glutamine + ATP + H2O = 2-formamido-N(1)-(5-O-phospho-beta-D-ribosyl)acetamidine + L-glutamate + ADP + phosphate + H(+) [RHEA:17129]
  L-glutamine + H2O = L-glutamate + NH4(+) [RHEA:15889]
Step 2 of 2: phosphoribosylformylglycinamidine cyclo-ligase (EC 6.3.3.1). Genes: purM (CP960_06385, A0A2N1J390)
  2-formamido-N(1)-(5-O-phospho-beta-D-ribosyl)acetamidine + ATP = 5-amino-1-(5-phospho-beta-D-ribosyl)imidazole + ADP + phosphate + H(+) [RHEA:23032]

Sub-pathway: 5-amino-1-(5-phospho-D-ribosyl)imidazole-4-carboxylate from 5-amino-1-(5-phospho-D-ribosyl)imidazole (N5-CAIR route)
Step 1 of 2: 5-(carboxyamino)imidazole ribonucleotide synthase (EC 6.3.4.18). Genes: purK (CP960_08600, A0A2N1J215)
  5-amino-1-(5-phospho-beta-D-ribosyl)imidazole + hydrogencarbonate + ATP = 5-carboxyamino-1-(5-phospho-D-ribosyl)imidazole + ADP + phosphate + 2 H(+) [RHEA:19317]
Step 2 of 2: 5-(carboxyamino)imidazole ribonucleotide mutase (EC 5.4.99.18). Genes: purE (CP960_12545, A0A2N1IZV6), purE (CP960_08595, A0A2N1J216)
  5-carboxyamino-1-(5-phospho-D-ribosyl)imidazole + H(+) = 5-amino-1-(5-phospho-D-ribosyl)imidazole-4-carboxylate [RHEA:13193]

Sub-pathway: 5-amino-1-(5-phospho-D-ribosyl)imidazole-4-carboxamide from 5-amino-1-(5-phospho-D-ribosyl)imidazole-4-carboxylate
Step 1 of 2: phosphoribosylaminoimidazolesuccinocarboxamide synthase (EC 6.3.2.6). Genes: purC (CP960_13435, A0A2N1IZB9)
  5-amino-1-(5-phospho-D-ribosyl)imidazole-4-carboxylate + L-aspartate + ATP = (2S)-2-[5-amino-1-(5-phospho-beta-D-ribosyl)imidazole-4-carboxamido]succinate + ADP + phosphate + 2 H(+) [RHEA:22628]
Step 2 of 2: adenylosuccinate lyase (EC 4.3.2.2). Genes: CP960_11075 (A0A2N1J0U1)
  N(6)-(1,2-dicarboxyethyl)-AMP = fumarate + AMP [RHEA:16853]
  (2S)-2-[5-amino-1-(5-phospho-beta-D-ribosyl)imidazole-4-carboxamido]succinate = 5-amino-1-(5-phospho-beta-D-ribosyl)imidazole-4-carboxamide + fumarate [RHEA:23920]

Sub-pathway: formate from 10-formyl-5,6,7,8-tetrahydrofolate
Step 1 of 1: formyltetrahydrofolate deformylase (EC 3.5.1.10). Genes: purU (CP960_07320, A0A2N1J2L3)
  (6R)-10-formyltetrahydrofolate + H2O = (6S)-5,6,7,8-tetrahydrofolate + formate + H(+) [RHEA:19833]
